A KEGG organism pathway
Organism: Bacteroides eggerthii (Prokaryotes > Bacteria > Bacteroidota > Bacteroides)
Genes are placed on KEGG's reference pathway by orthology. The organism may not use every step.

Reaction sequence 1 (genes listed for only part of it):
1. Acetyl-CoA + Oxaloacetate <=> Citrate. Citrate + CoA <=> Acetyl-CoA + H2O + Oxaloacetate (R00351, EC 2.3.3.5). Catalysed by 2-methylcitrate synthase: INE88_00974.
2. Citrate <=> cis-Aconitate. Citrate <=> cis-Aconitate + H2O (R01325, EC 4.2.1.3). Catalysed by aconitate hydratase A / 2-methylisocitrate dehydratase: acnD (INE88_00976).
3. cis-Aconitate <=> Isocitrate. Isocitrate <=> cis-Aconitate + H2O (R01900, EC 4.2.1.3). Catalysed by aconitate hydratase A / 2-methylisocitrate dehydratase: acnD.
4. Isocitrate => Glyoxylate. Reaction R00479. No gene is listed for this step.
5. Acetyl-CoA + Glyoxylate => (S)-Malate. Reaction R00472 or R00473 then R10612. No gene is listed for this step.
6. (S)-Malate <=> Oxaloacetate. (S)-Malate + NAD+ <=> Oxaloacetate + NADH + H+ (R00342, EC 1.1.1.37). Catalysed by malate dehydrogenase: mdh_1 (INE88_01233), mdh_2 (INE88_01362).

Reaction sequence 2 (genes listed for only part of it):
1. Propanoyl-CoA => (S)-Methylmalonyl-CoA. Reaction R01859. No gene is listed for this step.
2. (S)-Methylmalonyl-CoA => (R)-Methylmalonyl-CoA. (R)-Methylmalonyl-CoA <=> (S)-Methylmalonyl-CoA (R02765, EC 5.1.99.1). Catalysed by methylmalonyl-CoA/ethylmalonyl-CoA epimerase: epi (INE88_03145).
3. (R)-Methylmalonyl-CoA <=> Succinyl-CoA (R00833, EC 5.4.99.2). Catalysed by methylmalonyl-CoA mutase: mutB (INE88_01074), INE88_01075.

Further reactions:
- (2S)-Ethylmalonyl-CoA <=> (2R)-Ethylmalonyl-CoA (R09979, EC 5.1.99.1). Catalysed by methylmalonyl-CoA/ethylmalonyl-CoA epimerase: epi.
- 2-Phosphoglycolate => Glycolate. 2-Phosphoglycolate + H2O <=> Glycolate + Orthophosphate (R01334, EC 3.1.3.18). Catalysed by phosphoglycolate phosphatase: gph (INE88_02600), ppaX (INE88_02899).
- Hydrogen peroxide => Oxygen. 2 Hydrogen peroxide <=> Oxygen + 2 H2O (R00009, EC 1.11.1.6). Catalysed by catalase: katA (INE88_03721).
- Glycine => L-Serine. 5,10-Methylenetetrahydrofolate + Glycine + H2O <=> Tetrahydrofolate + L-Serine (R00945, EC 2.1.2.1). Catalysed by glycine hydroxymethyltransferase: glyA (INE88_03676).
- Hydroxypyruvate => D-Glycerate. D-Glycerate + NAD+ <=> Hydroxypyruvate + NADH + H+ (R01388, EC 1.1.1.29). Catalysed by glycerate dehydrogenase: hpr (INE88_03443).
- Glycine => Ammonia. Glycine + Tetrahydrofolate + NAD+ <=> 5,10-Methylenetetrahydrofolate + Ammonia + CO2 + NADH + H+ (R01221, EC 1.4.1.27). Catalysed by glycine cleavage system P protein (glycine dehydrogenase): gcvP (INE88_03470); dihydrolipoyl dehydrogenase: pdhD (INE88_01777), lpd (INE88_02205); glycine cleavage system T protein (aminomethyltransferase): gcvT (INE88_03134); glycine cleavage system H protein: gcvH (INE88_01985).
- Glycolate <=> Glyoxylate. Glycolate + NAD+ <=> Glyoxylate + NADH + H+ (R00717, EC 1.1.1.29). Catalysed by glycerate dehydrogenase: hpr.
- L-Glutamate => L-Glutamine. ATP + L-Glutamate + Ammonia <=> ADP + Orthophosphate + L-Glutamine (R00253, EC 6.3.1.2). Catalysed by glutamine synthetase: glnA_1 (INE88_00711), glnA_2 (INE88_02968), glnA_3 (INE88_04089).
- D-Glycerate => 2-Phospho-D-glycerate. D-Glycerate + ATP <=> 2-Phospho-D-glycerate + ADP (R08572, EC 2.7.1.165). Catalysed by glycerate 2-kinase: glxK (INE88_03478).
- Acetate => Acetyl-CoA. ATP + Acetate + CoA <=> AMP + Diphosphate + Acetyl-CoA (R00235, EC 6.2.1.1). Catalysed by acetyl-CoA synthetase: acsA (INE88_01398).
- 4-Hydroxy-2-oxoglutarate <=> Pyruvate + Glyoxylate (R00470, EC 4.1.3.42). Catalysed by 2-dehydro-3-deoxyphosphogluconate aldolase / (4S)-4-hydroxy-2-oxoglutarate aldolase: kdgA (INE88_04134).
- N-Formylderivatives => Formate. 10-Formyltetrahydrofolate + H2O <=> Formate + Tetrahydrofolate (R00944, EC 3.5.1.10). Catalysed by formyltetrahydrofolate deformylase: purU (INE88_00180).
- Ethylene glycol <=> Glycolaldehyde. Ethylene glycol + NAD+ <=> Glycolaldehyde + NADH + H+ (R01781, EC 1.1.1.77). Catalysed by lactaldehyde reductase: fucO (INE88_01383).

This pathway is Glyoxylate and dicarboxylate metabolism - Bacteroides eggerthii.
KEGG pathway beg00630
Class: Metabolism > Carbohydrate metabolism

Modules complete in this genome:
- Glycine cleavage system (M00621)
